One subsystem of EMBL GEMs Bifidobacterium minimum LMG 11592, a genome-scale metabolic model of Bifidobacterium minimum LMG 11592: 14 reactions and 1 gene.
The model file names no subsystems; reactions are grouped by the subsystem or pathway that their identifiers have in BiGG, VMH, KEGG or MetaCyc, so a group may be only a fragment of its pathway.

1. 3-deoxy -D-manno-octulosonic -acid 8-phosphate synthase, EC 2.5.1.55
   D-Arabinose 5-phosphate + H2O + Phosphoenolpyruvate => 3-Deoxy-D-manno-octulosonate 8-phosphate + Phosphate  (cytosol)

2. 3-deoxy-manno-octulosonate-8-phosphatase, EC 3.1.3.45
   H2O + 3-Deoxy-D-manno-octulosonate 8-phosphate => 3-Deoxy-D-manno-2-octulosonate + Phosphate  (cytosol)

3. UDP-N-acetylglucosamine acyltransferase, EC 2.3.1.129
   (R)-3-Hydroxytetradecanoyl-[acyl-carrier protein] + UDP-N-acetyl-D-glucosamine <=> Acyl carrier protein + UDP-3-O-(3-hydroxytetradecanoyl)-N-acetylglucosamine  (cytosol)

4. UDP-3-O-acetylglucosamine deacetylase, EC 3.5.1.108
   H2O + UDP-3-O-(3-hydroxytetradecanoyl)-N-acetylglucosamine => Acetate + UDP-3-O-(3-hydroxytetradecanoyl)-D-glucosamine  (cytosol)

5. UDP-3-O-(3-hydroxymyristoyl)glucosamine acyltransferase, EC 2.3.1.191
   (R)-3-Hydroxytetradecanoyl-[acyl-carrier protein] + UDP-3-O-(3-hydroxytetradecanoyl)-D-glucosamine => Acyl carrier protein + H+ + UDP-2,3-bis(3-hydroxytetradecanoyl)glucosamine  (cytosol)

6. Lipid A disaccaride synthase, EC 2.4.1.182
   2,3-Bis(3-hydroxytetradecanoyl)-beta-D-glucosaminyl 1-phosphate + UDP-2,3-bis(3-hydroxytetradecanoyl)glucosamine => H+ + Lipid A Disaccharide + UDP  (cytosol)

7. Tetraacyldisaccharide 4'kinase, EC 2.7.1.130
   ATP + Lipid A Disaccharide => ADP + H+ + 2,3,2'3'-Tetrakis(beta-hydroxymyristoyl)-D-glucosaminyl-1,6-beta-D-glucosamine 1,4'-bisphosphate  (cytosol)

8. 3-deoxy-D-manno-octulosonic acid transferase, EC 2.4.99.12
   CMP-3-deoxy-D-manno-octulosonate + 2,3,2'3'-Tetrakis(beta-hydroxymyristoyl)-D-glucosaminyl-1,6-beta-D-glucosamine 1,4'-bisphosphate => CMP + H+ + KDO-lipid IV(A)  (cytosol)

9. 3-deoxy-D-manno-octulosonic acid transferase, EC 2.4.99.13
   CMP-3-deoxy-D-manno-octulosonate + KDO-lipid IV(A) => CMP + H+ + KDO(2)-lipid IV(A)  (cytosol)

10. Endotoxin Synthesis (palmitoleoyl ACP)
   Cis-hexadec-9-enoyl-[acyl-carrier protein] (n-C16:1) + KDO(2)-lipid IV(A) => Acyl carrier protein + KDO(2)-lipid IV(A) with palmitoleoyl  (cytosol)

11. Endotoxin Synthesis (myristoyl transferase)
   KDO(2)-lipid IV(A) with palmitoleoyl + Myristoyl-ACP (n-C14:0ACP) => Acyl carrier protein + Cold adapted KDO(2)-lipid (A)  (cytosol)

12. Lipid (cold) A transport via ABC system (periplasm)
   ATP [cytosol] + H2O [cytosol] + Cold adapted KDO(2)-lipid (A) [cytosol] => ADP [cytosol] + H+ [cytosol] + Phosphate [cytosol] + Cold adapted KDO(2)-lipid (A) [periplasm]
   Genes: WP_022861681.1

13. Cold lipid A transport via vector (periplasm to extracellular)
   Cold adapted KDO(2)-lipid (A) [periplasm] => Cold adapted KDO(2)-lipid (A) [extracellular space]

14. UDP-sugar hydrolase, EC 3.6.1.54
   H2O + UDP-2,3-bis(3-hydroxytetradecanoyl)glucosamine => 2 H+ + 2,3-Bis(3-hydroxytetradecanoyl)-beta-D-glucosaminyl 1-phosphate + UMP  (cytosol)

Subsystem: Lipopolysaccharide Biosynthesis / Recycling